MapMan bin: RNA processing > RNA 3'-end processing > mRNA polyadenylation > Cleavage Factor I (CF-Im) complex > component CPFS6/CFIm68
Species: Cenchrus purpureus
Database: MapMan bin assignment (PLAZA 5.0)
Identifier: 16.3.1.4.2
Parent bin: RNA processing > RNA 3'-end processing > mRNA polyadenylation > Cleavage Factor I (CF-Im) complex

Genes assigned to this bin (1):
- GWHGAORA011850
